# Mismatch repair - Enterobacter adelaidei
KEGG pathway eax03430
Organism: Enterobacter adelaidei (Prokaryotes > Bacteria > Enterobacteria > Enterobacter)
Genes are placed on KEGG's reference pathway by orthology. The organism may not use every step.
Only part of this genome's gene assignments is listed here.
Class: Genetic Information Processing > Replication and repair

[Genes]
* sbcB (AAHF05_14275): (GenBank) exodeoxyribonuclease I [K01141; EC 3.1.11.1]
* ligB (AAHF05_00375): (GenBank) NAD-dependent DNA ligase LigB [K01972; EC 6.5.1.2]
* ligA (AAHF05_16175): (GenBank) NAD-dependent DNA ligase LigA [K01972; EC 6.5.1.2]
* dnaE (AAHF05_04050): (GenBank) DNA polymerase III subunit alpha [K02337; EC 2.7.7.7]
* dnaN (AAHF05_00010): (GenBank) DNA polymerase III subunit beta [K02338; EC 2.7.7.7]
* holC (AAHF05_20085): (GenBank) DNA polymerase III subunit chi [K02339; EC 2.7.7.7]
* holA (AAHF05_05865): (GenBank) DNA polymerase III subunit delta [K02340; EC 2.7.7.7]
* holB (AAHF05_08650): (GenBank) DNA polymerase III subunit delta' [K02341; EC 2.7.7.7]
* dnaQ (AAHF05_04210): (GenBank) DNA polymerase III subunit epsilon [K02342; EC 2.7.7.7]
* dnaX (AAHF05_05060): (GenBank) DNA polymerase III subunit gamma\/tau [K02343; EC 2.7.7.7]
* AAHF05_03020: DNA polymerase III subunit psi [K02344; EC 2.7.7.7]
* AAHF05_13120: DNA polymerase III subunit theta [K02345; EC 2.7.7.7]
* ssb1 (AAHF05_01585): single-strand DNA-binding protein [K03111]
* mutS (AAHF05_17900): DNA mismatch repair protein MutS [K03555]
* mutL (AAHF05_02035): DNA mismatch repair protein MutL [K03572]
* mutH (AAHF05_18275): DNA mismatch repair protein MutH [K03573]
* xseA (AAHF05_16640): (GenBank) exodeoxyribonuclease VII large subunit [K03601; EC 3.1.11.6]
* xseB (AAHF05_04760): (GenBank) exodeoxyribonuclease VII small subunit [K03602; EC 3.1.11.6]
* uvrD (AAHF05_21480): (GenBank) DNA helicase II [K03657; EC 5.6.2.4]
* AAHF05_22860: ATP-dependent helicase [K03657; EC 5.6.2.4]
* dam (AAHF05_20800): (GenBank) adenine-specific DNA-methyltransferase [K06223; EC 2.1.1.72]
* AAHF05_23930: Dam family site-specific DNA-(adenine-N6)-methyltransferase [K06223; EC 2.1.1.72]
* recJ (AAHF05_18450): single-stranded-DNA-specific exonuclease [K07462; EC 3.1.-.-]
* exoX (AAHF05_13130): exodeoxyribonuclease X [K10857; EC 3.1.11.-]
